Pathway: Pantothenate and CoA biosynthesis - Cololabis saira (Pacific saury)
KEGG pathway csai00770
Organism: Cololabis saira (Pacific saury) (Eukaryotes > Animals > Fishes > other Teleostei)
Genes are placed on KEGG's reference pathway by orthology. The organism may not use every step.
Class: Metabolism > Metabolism of cofactors and vitamins

Coenzyme A biosynthesis, pantothenate => CoA (module M00120, complete in this genome)
1. Pantothenate => D-4'-Phosphopantothenate. ATP + Pantothenate <=> ADP + D-4'-Phosphopantothenate (R03018, EC 2.7.1.33). Catalysed by type II pantothenate kinase: pank2 (133462516), pank1a (133464026).
2. D-4'-Phosphopantothenate => (R)-4'-Phosphopantothenoyl-L-cysteine. ATP + D-4'-Phosphopantothenate + L-Cysteine <=> AMP + Diphosphate + (R)-4'-Phosphopantothenoyl-L-cysteine (R04230, EC 6.3.2.51). Catalysed by phosphopantothenate---cysteine ligase (ATP): ppcs (133448649).
3. (R)-4'-Phosphopantothenoyl-L-cysteine => Pantetheine 4'-phosphate. (R)-4'-Phosphopantothenoyl-L-cysteine <=> Pantetheine 4'-phosphate + CO2 (R03269, EC 4.1.1.36). Catalysed by phosphopantothenoylcysteine decarboxylase: ppcdc (133444734).
4. Pantetheine 4'-phosphate <=> Dephospho-CoA. ATP + Pantetheine 4'-phosphate <=> Diphosphate + Dephospho-CoA (R03035, EC 2.7.7.3). Catalysed by phosphopantetheine adenylyltransferase / dephospho-CoA kinase: coasy (133418945).
5. Dephospho-CoA => CoA. ATP + Dephospho-CoA <=> ADP + CoA (R00130, EC 2.7.1.24). Catalysed by dephospho-CoA kinase: dcakd (133418961); phosphopantetheine adenylyltransferase / dephospho-CoA kinase: coasy.

Pyrimidine degradation, uracil => beta-alanine, thymine => 3-aminoisobutanoate (module M00046, complete in this genome)
1. Uracil <=> 5,6-Dihydrouracil. 5,6-Dihydrouracil + NADP+ <=> Uracil + NADPH + H+ (R00978, EC 1.3.1.2). Catalysed by dihydropyrimidine dehydrogenase (NADP+): dpydb (133452582).
2. 5,6-Dihydrouracil => 3-Ureidopropionate. 5,6-Dihydrouracil + H2O <=> 3-Ureidopropionate (R02269, EC 3.5.2.2). Catalysed by dihydropyrimidinase: dpys (133425282).
3. 3-Ureidopropionate => beta-Alanine. 3-Ureidopropionate + H2O <=> beta-Alanine + CO2 + Ammonia (R00905, EC 3.5.1.6). Catalysed by beta-ureidopropionase: upb1 (133451423).
4. New starting compound: Thymine => (R)-5,6-Dihydrothymine. (R)-5,6-Dihydrothymine + NADP+ <=> Thymine + NADPH + H+ (R01415, EC 1.3.1.2). Catalysed by dihydropyrimidine dehydrogenase (NADP+): dpydb.
5. (R)-5,6-Dihydrothymine => (R)-3-Ureidoisobutyrate. (R)-5,6-Dihydrothymine + H2O <=> (R)-3-Ureidoisobutyrate (R03055, EC 3.5.2.2). Catalysed by dihydropyrimidinase: dpys.
6. (R)-3-Ureidoisobutyrate => (R)-3-Amino-2-methylpropanoate. (R)-3-Ureidoisobutyrate + H2O <=> (R)-3-Amino-2-methylpropanoate + CO2 + Ammonia (R04666, EC 3.5.1.6). Catalysed by beta-ureidopropionase: upb1.

Further reactions
  L-Valine <=> 3-Methyl-2-oxobutanoic acid. L-Valine + 2-Oxoglutarate <=> 3-Methyl-2-oxobutanoic acid + L-Glutamate (R01214, EC 2.6.1.42). Catalysed by branched-chain amino acid aminotransferase: bcat2 (133422658), bcat1 (133424488).
  L-Aspartate => beta-Alanine. L-Aspartate <=> beta-Alanine + CO2 (R00489, EC 4.1.1.11). Catalysed by sulfinoalanine decarboxylase / aspartate 1-decarboxylase: 133424332, 133440851, csad (133457155).
  3-Aminopropanal => beta-Alanine. 3-Aminopropanal + NAD+ + H2O <=> beta-Alanine + NADH + H+ (R00904, EC 1.2.1.3). Catalysed by aldehyde dehydrogenase (NAD+): 133424587, 133424906, 133442209, aldh3a2b (133459594).
  Pantetheine 4'-phosphate <=> Dephospho-CoA. Dephospho-CoA + H2O <=> Pantetheine 4'-phosphate + AMP (R03036, EC 3.6.1.9). Catalysed by ectonucleotide pyrophosphatase/phosphodiesterase family member 1/3: enpp1 (133418383), 133460710.
  CoA + Apo-[acyl-carrier protein] => Acyl-carrier protein + Adenosine 3',5'-bisphosphate. CoA + Apo-[acyl-carrier protein] <=> Adenosine 3',5'-bisphosphate + Acyl-carrier protein (R01625, EC 2.7.8.-). Catalysed by 4'-phosphopantetheinyl transferase: aasdhppt (133442321).
  Pantetheine => Pantetheine 4'-phosphate. ATP + Pantetheine <=> ADP + Pantetheine 4'-phosphate (R02971, EC 2.7.1.33). Catalysed by type II pantothenate kinase: pank2, pank1a.
  N-((R)-Pantothenoyl)-L-cysteine => (R)-4'-Phosphopantothenoyl-L-cysteine. ATP + N-((R)-Pantothenoyl)-L-cysteine <=> ADP + (R)-4'-Phosphopantothenoyl-L-cysteine (R04391, EC 2.7.1.33). Catalysed by type II pantothenate kinase: pank2, pank1a.

Modules complete in this genome
  Pyrimidine degradation, uracil => beta-alanine, thymine => 3-aminoisobutanoate (M00046)
  Coenzyme A biosynthesis, pantothenate => CoA (M00120)
